CTP biosynthesis via de novo pathway in Vannielia litorea

Class: Pyrimidine metabolism. Proteins placed by automatic annotation (unreviewed entries).

Sub-pathway: UDP from UMP (UMPK route)
Step 1 of 1: UMP kinase (EC 2.7.4.22). Genes: pyrH (SAMN05444002_1409, A0A1N6F677)
  UMP + ATP = UDP + ADP [RHEA:24400]

Sub-pathway: CTP from UDP
Step 2 of 2: CTP synthase (glutamine hydrolyzing) (EC 6.3.4.2). Genes: pyrG (SAMN05444002_2293, A0A1N6G8S1)
  UTP + L-glutamine + ATP + H2O = CTP + L-glutamate + ADP + phosphate + 2 H(+) [RHEA:26426]
  L-glutamine + H2O = L-glutamate + NH4(+) [RHEA:15889]
  UTP + NH4(+) + ATP = CTP + ADP + phosphate + 2 H(+) [RHEA:16597]
